Organism: Brachypodium distachyon
Source: PlantRegMap
Method: promoter motif matches that lie in conserved elements or pass the FunTFBS conservation filter

Targets with a functional binding site (FunTFBS) (10):
Bradi1g36755, Bradi4g03680, Bradi3g45535, Bradi1g20760, Bradi4g01610, Bradi1g02150, Bradi4g02287, Bradi3g17539, Bradi3g22215, Bradi1g30200

Targets with a motif in a conserved element (35):
Bradi1g05930, Bradi1g21330, Bradi1g24132, Bradi1g25883, Bradi1g50832, Bradi1g65085, Bradi1g65430, Bradi1g66720, Bradi1g74060, Bradi2g04003, Bradi2g05700, Bradi2g11740, Bradi2g16683, Bradi2g21100, Bradi2g26560, Bradi2g32560, Bradi2g35467, Bradi2g40980, Bradi2g50220, Bradi2g55290, Bradi2g57260, Bradi2g58020, Bradi3g16185, Bradi3g22015, Bradi3g49710,
Bradi3g55475, Bradi3g60306, Bradi4g02520, Bradi4g08470, Bradi4g32713, Bradi4g39370, Bradi4g43965, Bradi5g03830, Bradi5g11025, Bradi5g19760

Regulon: Bradi5g13041 targets
